# Protein export - Xanthomonas citri subsp. citri 306
KEGG pathway xct03060
Organism: Xanthomonas citri subsp. citri 306 (Prokaryotes > Bacteria > other Gammaproteobacteria > Xanthomonas)
Projected from a reference pathway through KEGG orthologs, so not all of it need apply to this organism.
Class: Genetic Information Processing > Folding, sorting and degradation

The protein export is the active transport of proteins from the cytoplasm to the exterior of the cell, or to the periplasmic compartment in Gram-negative bacteria. The sec dependent pathway is the general protein export system that transports newly synthesized proteins into or across the cell membrane. The translocation channel is formed from a conserved trimeric membrane protein complex, called the Sec61/SecY complex. The twin-arginine translocation (Tat) pathway is another protein transport system that transports folded proteins in bacteria, archaea, and chloroplasts. Many Tat systems comprise three functionally different membrane proteins, TatA, TatB, and TatC, but TatA and TatE seem to have overlapping functions, with TatA having by far the more important role.

## Genes
* J151_01119: protein translocase subunit secY/sec61 alpha [K03076]
* J151_01085: protein translocase subunit secE/sec61 gamma [K03073]
* J151_02886: protein translocase subunit secG [K03075]
* J151_02687: preprotein translocase subunit SecD [K03072]
* J151_02686: protein translocase subunit secF [K03074]
* J151_02688: protein translocase subunit yajC [K03210]
* J151_04556: protein translocase subunit yidC [K03217]
* J151_00913: protein translocase subunit secA [K03070; EC 7.4.2.8]
* J151_00338: protein translocase subunit secB [K03071]
* J151_01431: signal recognition particle subunit FFH/SRP54 (srp54) [K03106; EC 3.6.5.4]
* J151_01235: Bacterial small signal recognition particle RNA [K01983]
* J151_02733: signal recognition particle-docking protein FtsY [K03110]
* J151_04401: Sec-independent protein secretion pathway component [K03116]
* J151_04400: Sec-independent protein translocase TatB [K03117]
* J151_04399: Sec-independent protein translocase TatC [K03118]
* J151_01467: signal peptidase I [K03100; EC 3.4.21.89]
* J151_01397: signal peptidase II [K03101; EC 3.4.23.36]
